Glycerolipid metabolism - Synechococcus sp. CB0101
KEGG pathway sync00561
Organism: Synechococcus sp. CB0101 (Prokaryotes > Bacteria > Cyanobacteriota > Synechococcus)
Derived from the reference map by orthology, which does not show that the pathway is active here.
Class: Metabolism > Lipid metabolism

## Sulfoquinovosyldiacylglycerol (SQDG) biosynthesis, glucose-1P => SQDG (module M01048, complete in this genome)
Step 1: D-Glucose 1-phosphate => UDP-glucose. UTP + D-Glucose 1-phosphate <=> Diphosphate + UDP-glucose (R00289, EC 2.7.7.9). Catalysed by UTP---glucose-1-phosphate uridylyltransferase: CB0101_14730.
Step 2: UDP-glucose => UDP-6-sulfoquinovose. UDP-glucose + Sulfite <=> UDP-6-sulfoquinovose + H2O (R05775, EC 3.13.1.1). Catalysed by UDP-sulfoquinovose synthase: CB0101_08285.
Step 3: UDP-6-sulfoquinovose + 1,2-Diacyl-sn-glycerol => Sulfoquinovosyldiacylglycerol. UDP-6-sulfoquinovose + 1,2-Diacyl-sn-glycerol <=> Sulfoquinovosyldiacylglycerol + UDP (R06867). Catalysed by sulfoquinovosyltransferase: CB0101_08290.

## Acylglycerol degradation (module M00098, partly present)
Step 1: Triacylglycerol => 1,2-Diacyl-sn-glycerol. Triacylglycerol + H2O <=> 1,2-Diacyl-sn-glycerol + Fatty acid (R02250, EC 3.1.1.3). Catalysed by triacylglycerol lipase: CB0101_01110, CB0101_03855.
Step 2: 1,2-Diacyl-sn-glycerol => 1-Acylglycerol. 1,2-Diacyl-sn-glycerol + H2O <=> 1-Acylglycerol + Fatty acid (R02687, EC 3.1.1.3). Catalysed by triacylglycerol lipase: CB0101_01110, CB0101_03855.
Step 3: 1-Acylglycerol => Glycerol. Reaction R01351. No gene is listed for this step.

## Further reactions
  1-Acyl-sn-glycerol 3-phosphate => Phosphatidate. Phosphatidate + CoA <=> 1-Acyl-sn-glycerol 3-phosphate + Acyl-CoA (R02241, EC 2.3.1.51). Catalysed by 1-acyl-sn-glycerol-3-phosphate acyltransferase: CB0101_14640.
  Glycerol => sn-Glycerol 3-phosphate. ATP + Glycerol <=> ADP + sn-Glycerol 3-phosphate (R00847, EC 2.7.1.30). Catalysed by glycerol kinase: glpK (CB0101_02530).
  Acyl phosphate + sn-Glycerol 3-phosphate => 1-Acyl-sn-glycerol 3-phosphate. Acyl phosphate + sn-Glycerol 3-phosphate <=> 1-Acyl-sn-glycerol 3-phosphate + Orthophosphate (R12241, EC 2.3.1.275). Catalysed by acyl phosphate:glycerol-3-phosphate acyltransferase: plsY (CB0101_11575).
  1,2-Diacyl-sn-glycerol => Phosphatidate. ATP + 1,2-Diacyl-sn-glycerol <=> ADP + Phosphatidate (R02240, EC 2.7.1.107). Catalysed by diacylglycerol kinase (ATP): CB0101_14970.
  1,2-Diacyl-sn-glycerol => 3-D-Glucosyl-1,2-diacylglycerol. UDP-glucose + 1,2-Diacyl-sn-glycerol <=> UDP + 3-D-Glucosyl-1,2-diacylglycerol (R02689, EC 2.4.1.336). Catalysed by 1,2-diacylglycerol 3-beta-glucosyltransferase: CB0101_08245.
  3-D-Glucosyl-1,2-diacylglycerol <=> 1,2-Diacyl-3-beta-D-galactosyl-sn-glycerol (R11080, EC 5.1.3.34). Catalysed by monoglucosyldiacylglycerol epimerase: CB0101_05680.
  D-Glyceraldehyde <=> D-Glycerate. D-Glyceraldehyde + NAD+ + H2O <=> D-Glycerate + NADH + H+ (R01752, EC 1.2.1.3). Catalysed by aldehyde dehydrogenase (NAD+): CB0101_11195.
  D-Glycerate => 3-Phospho-D-glycerate. ATP + D-Glycerate <=> ADP + 3-Phospho-D-glycerate (R01514, EC 2.7.1.31). Catalysed by D-glycerate 3-kinase: CB0101_01730.
  Acyl-[acyl-carrier protein] => Acyl phosphate. Acyl-[acyl-carrier protein] + Orthophosphate <=> Acyl phosphate + Acyl-carrier protein (R12240, EC 2.3.1.274). Catalysed by phosphate acyltransferase: plsX (CB0101_14625).

## Modules complete in this genome
  Sulfoquinovosyldiacylglycerol (SQDG) biosynthesis, glucose-1P => SQDG (M01048)
